One subsystem of EMBL GEMs Enterococcus malodoratus ATCC 43197, a genome-scale metabolic model of Enterococcus malodoratus ATCC 43197: 5 reactions and 11 genes.
The model file names no subsystems; reactions are grouped by the subsystem or pathway that their identifiers have in BiGG, VMH, KEGG or MetaCyc, so a group may be only a fragment of its pathway.

- L-Alanine ⇌ D-Alanine in the cytosol. Alanine racemase (EC 5.1.1.1), encoded by WP_010742813.1.
- 2-Oxoglutarate + L-Alanine ⇌ L-Glutamate + Pyruvate in the cytosol. L-alanine transaminase (EC 2.6.1.2), encoded by PGP85_RS07635 [WP_010741726_1].
- 2-Oxoglutarate + L-Aspartate ⇌ L-Glutamate + Oxaloacetate in the cytosol. Aspartate transaminase (EC 2.6.1.1), encoded by PGP85_RS18340 [WP_010739715_1] or WP_010740781.1 or WP_010741318.1 or phnW [WP_010741324_1] or PGP85_RS01270 [WP_010742003_1].
- L-Asparagine + H2O → L-Aspartate + Ammonium in the cytosol. L-asparaginase (EC 3.5.1.38), encoded by WP_010743232.1 or WP_090402685.1.
- L-Aspartate + ATP + L-Glutamine + H2O → AMP + L-Asparagine + L-Glutamate + H+ + Diphosphate in the cytosol. Asparagine synthase (glutamine-hydrolysing) (EC 6.3.5.4), encoded by purF [WP_010739071_1] or WP_010739145.1.

Subsystem: Alanine and Aspartate Metabolism